# Naphthalene degradation - Arthrobacter citreus
KEGG pathway acit00626
Organism: Arthrobacter citreus (Prokaryotes > Bacteria > Actinomycetota > Arthrobacter)
Genes are placed on KEGG's reference pathway by orthology. The organism may not use every step.
Class: Metabolism > Xenobiotics biodegradation and metabolism

Reactions:
* 1-Hydroxymethylnaphthalene => 1-Naphthaldehyde. 1-Hydroxymethylnaphthalene + NAD+ <=> 1-Naphthaldehyde + NADH + H+ (R06917, EC 1.1.1.1). Catalysed by S-(hydroxymethyl)glutathione dehydrogenase / alcohol dehydrogenase: HPK19_14090; acetaldehyde dehydrogenase / alcohol dehydrogenase: adhE (HPK19_10765).
* (2-Naphthyl)methanol => 2-Naphthaldehyde. (2-Naphthyl)methanol + NAD+ <=> 2-Naphthaldehyde + NADH + H+ (R06927, EC 1.1.1.1). Catalysed by S-(hydroxymethyl)glutathione dehydrogenase / alcohol dehydrogenase: HPK19_14090; acetaldehyde dehydrogenase / alcohol dehydrogenase: adhE.
